Organism: Clostridium drakei. Proteins placed by automatic annotation (unreviewed entries).

Sub-pathway: CDP-diacylglycerol from sn-glycerol 3-phosphate
Step 3 of 3: phosphatidate cytidylyltransferase (EC 2.7.7.41). Genes: B9W14_05615 (A0A2U8DP36)
  a 1,2-diacyl-sn-glycero-3-phosphate + CTP + H(+) = a CDP-1,2-diacyl-sn-glycerol + diphosphate [RHEA:16229]

Pathway: CDP-diacylglycerol biosynthesis (phospholipid metabolism) in Clostridium drakei.
